Riboflavin metabolism in Crocinitomix catalasitica ATCC 23190
Subsystem of EMBL GEMs Crocinitomix catalasitica ATCC 23190, a genome-scale metabolic model of Crocinitomix catalasitica ATCC 23190. It holds 3 reactions and 3 genes.
The model file names no subsystems; reactions are grouped by the subsystem or pathway that their identifiers have in BiGG, VMH, KEGG or MetaCyc, so a group may be only a fragment of its pathway.

reaction | equation | compartment | EC | gene rule | PMID
ACP1 FMN | FMN + H2O -> Phosphate + Riboflavin | cytosol | 3.1.3.2 | WP_027421262.1 | -
GTP cyclohydrolase II | GTP + 3 H2O -> Formate + 2 H+ + Diphosphate + 2 5 Diamino 6 hydroxy 4 5 phosphoribosylamino pyrimidine | cytosol | - | WP_027420943.1 | -
Diaminohydroxyphosphoribosylaminopyrimidine deaminase | H+ + H2O + 2 5 Diamino 6 hydroxy 4 5 phosphoribosylamino pyrimidine -> 5-Amino-6-(5'-phosphoribosylamino)uracil + Ammonium | cytosol | - | WP_027419430.1 | -